D-Amino acid metabolism - Lactiplantibacillus brownii
KEGG pathway lbs00470
Organism: Lactiplantibacillus brownii (Prokaryotes > Bacteria > Bacilli > Lactiplantibacillus)
Derived from the reference map by orthology, which does not show that the pathway is active here.
Only part of this genome's gene assignments is listed here.
Class: Metabolism > Metabolism of other amino acids

Reactions:
L-Alanine <=> D-Alanine (R00401, EC 5.1.1.1). Catalysed by alanine racemase: alr (MH1LPH_04100).
D-Alanine => D-Alanyl-D-alanine. ATP + 2 D-Alanine <=> ADP + Orthophosphate + D-Alanyl-D-alanine (R01150, EC 6.3.2.4). Catalysed by D-alanine-D-alanine ligase: ddl (MH1LPH_18660).
D-Alanine => O-D-Alanyl-poly(ribitol phosphate). ATP + D-Alanine + Poly(ribitol phosphate) <=> AMP + Diphosphate + O-D-Alanyl-poly(ribitol phosphate) (R02718, EC 6.1.1.13). Catalysed by D-alanine--poly(phosphoribitol) ligase subunit 1: dltA (MH1LPH_14970); D-alanine--poly(phosphoribitol) ligase subunit 2: dltC1 (MH1LPH_14950).
D-Glutamine => D-Glutamate. D-Glutamine + H2O <=> D-Glutamate + Ammonia (R01579, EC 3.5.1.2). Catalysed by phosphoribosylformylglycinamidine synthase subunit PurQ / glutaminase: purQ (MH1LPH_21250).
D-Glutamate => UDP-N-acetylmuramoyl-L-alanyl-D-glutamate. ATP + UDP-N-acetylmuramoyl-L-alanine + D-Glutamate <=> ADP + Orthophosphate + UDP-N-acetylmuramoyl-L-alanyl-D-glutamate (R02783, EC 6.3.2.9). Catalysed by UDP-N-acetylmuramoylalanine--D-glutamate ligase: murD (MH1LPH_16310).
L-Glutamate <=> D-Glutamate (R00260, EC 5.1.1.3). Catalysed by glutamate racemase: murI (MH1LPH_17650).
LL-2,6-Diaminoheptanedioate <=> meso-2,6-Diaminoheptanedioate (R02735, EC 5.1.1.7). Catalysed by diaminopimelate epimerase: dapF (MH1LPH_16210).
meso-2,6-Diaminoheptanedioate => L-Lysine. meso-2,6-Diaminoheptanedioate <=> L-Lysine + CO2 (R00451, EC 4.1.1.20). Catalysed by diaminopimelate decarboxylase: lysA (MH1LPH_13060).
